Peaxi162Scf00021g00213 targets
Petunia axillaris, PlantRegMap

Method: promoter scan with the factor's binding motif, no further support

Genes with the motif in their promoter (893):
Peaxi162Scf00000g00522, Peaxi162Scf00000g00843, Peaxi162Scf00000g02011, Peaxi162Scf00000g04013, Peaxi162Scf00001g00222, Peaxi162Scf00001g00412, Peaxi162Scf00001g10221, Peaxi162Scf00002g00093, Peaxi162Scf00002g01213, Peaxi162Scf00002g01221, Peaxi162Scf00002g02821, Peaxi162Scf00002g04712, Peaxi162Scf00003g00154, Peaxi162Scf00003g02440, Peaxi162Scf00003g05240, Peaxi162Scf00003g05316, Peaxi162Scf00003g05358, Peaxi162Scf00003g05391, Peaxi162Scf00003t00279, Peaxi162Scf00004g00072, Peaxi162Scf00004g00091, Peaxi162Scf00004g00378, Peaxi162Scf00004g01917, Peaxi162Scf00005g00439, Peaxi162Scf00005g00618,
Peaxi162Scf00005t00251, Peaxi162Scf00006g00026, Peaxi162Scf00006g00211, Peaxi162Scf00006g00317, Peaxi162Scf00007g00431, Peaxi162Scf00007g01418, Peaxi162Scf00008g00001, Peaxi162Scf00008g00141, Peaxi162Scf00008g01717, Peaxi162Scf00008g03414, Peaxi162Scf00009g00374, Peaxi162Scf00009g00519, Peaxi162Scf00009g01531, Peaxi162Scf00009g02526, Peaxi162Scf00010g00351, Peaxi162Scf00010g00373, Peaxi162Scf00010g01114, Peaxi162Scf00011g00065, Peaxi162Scf00011g00359, Peaxi162Scf00011g00636, Peaxi162Scf00011g00738, Peaxi162Scf00011g00747, Peaxi162Scf00013g00069, Peaxi162Scf00013g00213, Peaxi162Scf00013g00229,
Peaxi162Scf00013g00314, Peaxi162Scf00013g00518, Peaxi162Scf00013g00938, Peaxi162Scf00013g03020, Peaxi162Scf00013g03324, Peaxi162Scf00014g00121, Peaxi162Scf00014g01318, Peaxi162Scf00015g00132, Peaxi162Scf00015g00448, Peaxi162Scf00015g00453, Peaxi162Scf00015g00843, Peaxi162Scf00015g02219, Peaxi162Scf00015g02916, Peaxi162Scf00015g10032, Peaxi162Scf00016g00202, Peaxi162Scf00016g01112, Peaxi162Scf00016g01215, Peaxi162Scf00016g02029, Peaxi162Scf00016g02523, Peaxi162Scf00016g02737, Peaxi162Scf00016t00071, Peaxi162Scf00017g02016, Peaxi162Scf00017g02214, Peaxi162Scf00017g02227, Peaxi162Scf00017g03030,
Peaxi162Scf00017g03034, Peaxi162Scf00017g03139, Peaxi162Scf00019g02120, Peaxi162Scf00020g00221, Peaxi162Scf00020g01410, Peaxi162Scf00020g01924, Peaxi162Scf00020g01929, Peaxi162Scf00021g00116, Peaxi162Scf00021g00313, Peaxi162Scf00021g00626, Peaxi162Scf00021g01412, Peaxi162Scf00021g01613, Peaxi162Scf00021g01720, Peaxi162Scf00021g01817, Peaxi162Scf00021g02317, Peaxi162Scf00021t00191, Peaxi162Scf00022g02413, Peaxi162Scf00023g00112, Peaxi162Scf00023g00113, Peaxi162Scf00024g00041, Peaxi162Scf00024g00071, Peaxi162Scf00024g01821, Peaxi162Scf00024g01923, Peaxi162Scf00025g00089, Peaxi162Scf00025g02313,
Peaxi162Scf00025g03018, Peaxi162Scf00026g00013, Peaxi162Scf00026t00231, Peaxi162Scf00027g00165, Peaxi162Scf00027g00177, Peaxi162Scf00028g00133, Peaxi162Scf00030g00252, Peaxi162Scf00030g00410, Peaxi162Scf00030g01515, Peaxi162Scf00031g00297, Peaxi162Scf00031g02716, Peaxi162Scf00032g00147, Peaxi162Scf00032g00821, Peaxi162Scf00032g02220, Peaxi162Scf00032g02418, Peaxi162Scf00032g02518, Peaxi162Scf00034g00039, Peaxi162Scf00034g00143, Peaxi162Scf00036g02124, Peaxi162Scf00037g00230, Peaxi162Scf00037g00423, Peaxi162Scf00037g00932, Peaxi162Scf00037g01522, Peaxi162Scf00038g00126, Peaxi162Scf00038g00920,
Peaxi162Scf00038g01528, Peaxi162Scf00038g01613, Peaxi162Scf00038g01624, Peaxi162Scf00038g02119, Peaxi162Scf00038g02139, Peaxi162Scf00038g02432, Peaxi162Scf00038g02520, Peaxi162Scf00038g02640, Peaxi162Scf00039g00072, Peaxi162Scf00040g00326, Peaxi162Scf00040g03015, Peaxi162Scf00041g00091, Peaxi162Scf00043g00181, Peaxi162Scf00043g00296, Peaxi162Scf00044g00113, Peaxi162Scf00044g01116, Peaxi162Scf00044g01721, Peaxi162Scf00045g00028, Peaxi162Scf00045g00066, Peaxi162Scf00045g00093, Peaxi162Scf00045g00539, Peaxi162Scf00045g00643, Peaxi162Scf00045g01641, Peaxi162Scf00045g01824, Peaxi162Scf00045g01832,
Peaxi162Scf00045g02127, Peaxi162Scf00045g02427, Peaxi162Scf00046g00527, Peaxi162Scf00047g00219, Peaxi162Scf00047g00336, Peaxi162Scf00047g00641, Peaxi162Scf00047g00728, Peaxi162Scf00047g00925, Peaxi162Scf00047g01030, Peaxi162Scf00047g01927, Peaxi162Scf00047g02028, Peaxi162Scf00047g02035, Peaxi162Scf00048g00153, Peaxi162Scf00048g00207, Peaxi162Scf00050g00158, Peaxi162Scf00050g00628, Peaxi162Scf00050g00819, Peaxi162Scf00050g01111, Peaxi162Scf00051g00317, Peaxi162Scf00051g00625, Peaxi162Scf00051g00911, Peaxi162Scf00052g00715, Peaxi162Scf00055g00018, Peaxi162Scf00055g00142, Peaxi162Scf00058g00202,
Peaxi162Scf00058g00281, Peaxi162Scf00060g00438, Peaxi162Scf00060g00621, Peaxi162Scf00062g00172, Peaxi162Scf00062g00919, Peaxi162Scf00062g00920, Peaxi162Scf00064g00329, Peaxi162Scf00064g00532, Peaxi162Scf00064g00625, Peaxi162Scf00065g00328, Peaxi162Scf00066g00613, Peaxi162Scf00066g01932, Peaxi162Scf00068g02117, Peaxi162Scf00068g02521, Peaxi162Scf00069g00197, Peaxi162Scf00069g00220, Peaxi162Scf00069g02244, Peaxi162Scf00070g00028, Peaxi162Scf00071g00429, Peaxi162Scf00071g00635, Peaxi162Scf00071g00642, Peaxi162Scf00071g00710, Peaxi162Scf00072t00031, Peaxi162Scf00073g00028, Peaxi162Scf00073g00129,
Peaxi162Scf00073g00223, Peaxi162Scf00073g01923, Peaxi162Scf00073g02029, Peaxi162Scf00073g02119, Peaxi162Scf00074g00231, Peaxi162Scf00074g00353, Peaxi162Scf00074g00737, Peaxi162Scf00074g01832, Peaxi162Scf00075g00061, Peaxi162Scf00075g00064, Peaxi162Scf00076g00071, Peaxi162Scf00078g00114, Peaxi162Scf00078g00137, Peaxi162Scf00078g01329, Peaxi162Scf00080g00202, Peaxi162Scf00080g00515, Peaxi162Scf00080g00519, Peaxi162Scf00081g01616, Peaxi162Scf00081g01710, Peaxi162Scf00082g01211, Peaxi162Scf00082t00201, Peaxi162Scf00084g00818, Peaxi162Scf00088g00817, Peaxi162Scf00089g00005, Peaxi162Scf00089g00625,
Peaxi162Scf00092g00221, Peaxi162Scf00092g00222, Peaxi162Scf00092g01414, Peaxi162Scf00092g01520, Peaxi162Scf00095g00168, Peaxi162Scf00095g01211, Peaxi162Scf00096g00084, Peaxi162Scf00098t00011, Peaxi162Scf00101g00031, Peaxi162Scf00101g00079, Peaxi162Scf00102g01054, Peaxi162Scf00102g01057, Peaxi162Scf00102g01645, Peaxi162Scf00102t00051, Peaxi162Scf00103g01410, Peaxi162Scf00104g01815, Peaxi162Scf00106g01210, Peaxi162Scf00106g02219, Peaxi162Scf00107g01117, Peaxi162Scf00108g00911, Peaxi162Scf00109g00015, Peaxi162Scf00109g01525, Peaxi162Scf00111g01142, Peaxi162Scf00111g01476, Peaxi162Scf00112g01217,
Peaxi162Scf00113g00182, Peaxi162Scf00113g00316, Peaxi162Scf00114g00127, Peaxi162Scf00116g00022, Peaxi162Scf00116g00028, Peaxi162Scf00117g00116, Peaxi162Scf00119g00126, Peaxi162Scf00119g00131, Peaxi162Scf00119g00529, Peaxi162Scf00121t00141, Peaxi162Scf00122g01720, Peaxi162Scf00124g01734, Peaxi162Scf00124g01735, Peaxi162Scf00125g00122, Peaxi162Scf00125g00511, Peaxi162Scf00126g01416, Peaxi162Scf00127g00166, Peaxi162Scf00127g00206, Peaxi162Scf00128g00020, Peaxi162Scf00128g00128, Peaxi162Scf00128g00318, Peaxi162Scf00128g00541, Peaxi162Scf00128g01332, Peaxi162Scf00128g01527, Peaxi162Scf00128g01745,
Peaxi162Scf00129g00124, Peaxi162Scf00129g00742, Peaxi162Scf00129g01332, Peaxi162Scf00130g00519, Peaxi162Scf00130g00827, Peaxi162Scf00130g01015, Peaxi162Scf00130g01110, Peaxi162Scf00130g01216, Peaxi162Scf00130g01320, Peaxi162Scf00131g00138, Peaxi162Scf00132g00014, Peaxi162Scf00134g00913, Peaxi162Scf00134g01220, Peaxi162Scf00134g02023, Peaxi162Scf00135g01413, Peaxi162Scf00137g00107, Peaxi162Scf00137g00149, Peaxi162Scf00137g00153, Peaxi162Scf00138g00012, Peaxi162Scf00138g00093, Peaxi162Scf00138g00610, Peaxi162Scf00140g00031, Peaxi162Scf00145g00812, Peaxi162Scf00145g00916, Peaxi162Scf00146g00013,
Peaxi162Scf00147g00129, Peaxi162Scf00149g00049, Peaxi162Scf00149g01015, Peaxi162Scf00152g00329, Peaxi162Scf00152g00613, Peaxi162Scf00152g01227, Peaxi162Scf00152g01432, Peaxi162Scf00153g00134, Peaxi162Scf00153g01326, Peaxi162Scf00154g00123, Peaxi162Scf00155g00315, Peaxi162Scf00156g01113, Peaxi162Scf00158g00071, Peaxi162Scf00158g00224, Peaxi162Scf00159g00032, Peaxi162Scf00159g00048, Peaxi162Scf00159g01641, Peaxi162Scf00160g00211, Peaxi162Scf00164g00413, Peaxi162Scf00164g00525, Peaxi162Scf00166g00126, Peaxi162Scf00166g00328, Peaxi162Scf00166g00342, Peaxi162Scf00166g00428, Peaxi162Scf00166g00530,
Peaxi162Scf00166g01031, Peaxi162Scf00167g00810, Peaxi162Scf00168g00072, Peaxi162Scf00169g00079, Peaxi162Scf00170g00621, Peaxi162Scf00170g00717, Peaxi162Scf00173g00046, Peaxi162Scf00173g00091, Peaxi162Scf00173g00323, Peaxi162Scf00173g00326, Peaxi162Scf00173g00611, Peaxi162Scf00175g00218, Peaxi162Scf00175g01036, Peaxi162Scf00175g01131, Peaxi162Scf00177g00416, Peaxi162Scf00177g01228, Peaxi162Scf00178g00136, Peaxi162Scf00179g00011, Peaxi162Scf00179g00526, Peaxi162Scf00179g00527, Peaxi162Scf00179g00536, Peaxi162Scf00184g00314, Peaxi162Scf00186g00025, Peaxi162Scf00187t00131, Peaxi162Scf00188g00134,
Peaxi162Scf00188g00428, Peaxi162Scf00188g00812, Peaxi162Scf00191g00077, Peaxi162Scf00192g00113, Peaxi162Scf00193g00511, Peaxi162Scf00193g00615, Peaxi162Scf00193g00816, Peaxi162Scf00194g00110, Peaxi162Scf00195g00099, Peaxi162Scf00195g00411, Peaxi162Scf00196g00026, Peaxi162Scf00197g00015, Peaxi162Scf00197g00051, Peaxi162Scf00199g00612, Peaxi162Scf00203g00310, Peaxi162Scf00205g00818, Peaxi162Scf00206g00311, Peaxi162Scf00206g01515, Peaxi162Scf00207g00021, Peaxi162Scf00207g00143, Peaxi162Scf00207g00528, Peaxi162Scf00207g01052, Peaxi162Scf00207g01366, Peaxi162Scf00209g00130, Peaxi162Scf00210g00079,
Peaxi162Scf00212g00715, Peaxi162Scf00217g00112, Peaxi162Scf00222g00059, Peaxi162Scf00222g00236, Peaxi162Scf00222g00427, Peaxi162Scf00225g00032, Peaxi162Scf00226t00041, Peaxi162Scf00228g00225, Peaxi162Scf00228g00515, Peaxi162Scf00229g01114, Peaxi162Scf00230g00019, Peaxi162Scf00231g00029, Peaxi162Scf00231g01223, Peaxi162Scf00236g00001, Peaxi162Scf00238g00714, Peaxi162Scf00238t00011, Peaxi162Scf00241g00029, Peaxi162Scf00241g00059, Peaxi162Scf00242g00044, Peaxi162Scf00255g00320, Peaxi162Scf00255g00322, Peaxi162Scf00255g01020, Peaxi162Scf00255g01121, Peaxi162Scf00257g00081, Peaxi162Scf00257g01624,
Peaxi162Scf00258g00431, Peaxi162Scf00258g00621, Peaxi162Scf00259g00414, Peaxi162Scf00263g00923, Peaxi162Scf00264g00089, Peaxi162Scf00264g00510, Peaxi162Scf00264g00519, Peaxi162Scf00265g00035, Peaxi162Scf00265g00411, Peaxi162Scf00267g01019, Peaxi162Scf00268g01130, Peaxi162Scf00268g01424, Peaxi162Scf00269g00034, Peaxi162Scf00269g00042, Peaxi162Scf00270g00816, Peaxi162Scf00270g01119, Peaxi162Scf00272g00074, Peaxi162Scf00274g00071, Peaxi162Scf00281g00321, Peaxi162Scf00281g00415, Peaxi162Scf00282g00222, Peaxi162Scf00284g00214, Peaxi162Scf00284g00524, Peaxi162Scf00285g00312, Peaxi162Scf00286g00444,
Peaxi162Scf00286g00445, Peaxi162Scf00286g00929, Peaxi162Scf00287t00191, Peaxi162Scf00288g00006, Peaxi162Scf00288g00045, Peaxi162Scf00289g00038, Peaxi162Scf00294g00624, Peaxi162Scf00296g00035, Peaxi162Scf00296g00108, Peaxi162Scf00297g00049, Peaxi162Scf00297g00815, Peaxi162Scf00297g00816, Peaxi162Scf00297g01121, Peaxi162Scf00299g00082, Peaxi162Scf00299g00113, Peaxi162Scf00302g00910, Peaxi162Scf00303g00092, Peaxi162Scf00304g00128, Peaxi162Scf00304g01326, Peaxi162Scf00304g10137, Peaxi162Scf00305g00045, Peaxi162Scf00306g00087, Peaxi162Scf00309g00093, Peaxi162Scf00309g00418, Peaxi162Scf00311g01423,
Peaxi162Scf00312g00813, Peaxi162Scf00313g00210, Peaxi162Scf00314g00426, Peaxi162Scf00314g00534, Peaxi162Scf00314g00625, Peaxi162Scf00314g00633, Peaxi162Scf00314g00638, Peaxi162Scf00314g00825, Peaxi162Scf00316g00055, Peaxi162Scf00316g00526, Peaxi162Scf00318g00919, Peaxi162Scf00321g00008, Peaxi162Scf00321g00124, Peaxi162Scf00321g00217, Peaxi162Scf00324g00221, Peaxi162Scf00324g00228, Peaxi162Scf00324g00816, Peaxi162Scf00326g00710, Peaxi162Scf00328g00218, Peaxi162Scf00329g00939, Peaxi162Scf00332g00127, Peaxi162Scf00332g00225, Peaxi162Scf00332g00525, Peaxi162Scf00332g00625, Peaxi162Scf00332g00731,
Peaxi162Scf00332g00749, Peaxi162Scf00334g00009, Peaxi162Scf00335g00009, Peaxi162Scf00335g00116, Peaxi162Scf00335g00310, Peaxi162Scf00336g01716, Peaxi162Scf00337g00625, Peaxi162Scf00337g00817, Peaxi162Scf00337g00923, Peaxi162Scf00338g00223, Peaxi162Scf00341g00819, Peaxi162Scf00342g00102, Peaxi162Scf00342g00932, Peaxi162Scf00342g01333, Peaxi162Scf00342t00061, Peaxi162Scf00343g00019, Peaxi162Scf00344g00107, Peaxi162Scf00347g00821, Peaxi162Scf00348g00057, Peaxi162Scf00348g00214, Peaxi162Scf00353g00616, Peaxi162Scf00353g00743, Peaxi162Scf00354g00054, Peaxi162Scf00356g00079, Peaxi162Scf00357g00054,
Peaxi162Scf00357g00830, Peaxi162Scf00358g00036, Peaxi162Scf00360g00024, Peaxi162Scf00360g00618, Peaxi162Scf00361g00313, Peaxi162Scf00361g00518, Peaxi162Scf00361g00611, Peaxi162Scf00362g00110, Peaxi162Scf00362g00342, Peaxi162Scf00362g00353, Peaxi162Scf00362g00411, Peaxi162Scf00362g00511, Peaxi162Scf00362g00725, Peaxi162Scf00362g00831, Peaxi162Scf00362g01049, Peaxi162Scf00362g01054, Peaxi162Scf00362g01190, Peaxi162Scf00366g00066, Peaxi162Scf00368g00814, Peaxi162Scf00372g00210, Peaxi162Scf00373g00410, Peaxi162Scf00373g00813, Peaxi162Scf00375g00214, Peaxi162Scf00376g00314, Peaxi162Scf00377g00022,
Peaxi162Scf00379g00078, Peaxi162Scf00379g00084, Peaxi162Scf00379g00914, Peaxi162Scf00380t00021, Peaxi162Scf00382g00023, Peaxi162Scf00385g00085, Peaxi162Scf00385g00111, Peaxi162Scf00385g00512, Peaxi162Scf00386g00110, Peaxi162Scf00386g00511, Peaxi162Scf00390g00033, Peaxi162Scf00390g00218, Peaxi162Scf00392g00414, Peaxi162Scf00394g01016, Peaxi162Scf00397g00524, Peaxi162Scf00398g00018, Peaxi162Scf00398g00724, Peaxi162Scf00399g00714, Peaxi162Scf00401g00012, Peaxi162Scf00401g00118, Peaxi162Scf00402g00943, Peaxi162Scf00404g00102, Peaxi162Scf00404g00810, Peaxi162Scf00406g00316, Peaxi162Scf00406t00014,
Peaxi162Scf00409t00091, Peaxi162Scf00413g00053, Peaxi162Scf00413g00515, Peaxi162Scf00415g00416, Peaxi162Scf00416g00025, Peaxi162Scf00417t00021, Peaxi162Scf00419g00024, Peaxi162Scf00420g00042, Peaxi162Scf00420g00451, Peaxi162Scf00420g00738, Peaxi162Scf00420g00745, Peaxi162Scf00422g00049, Peaxi162Scf00422g00065, Peaxi162Scf00424g00044, Peaxi162Scf00427g00311, Peaxi162Scf00428g00615, Peaxi162Scf00429g00012, Peaxi162Scf00430g00054, Peaxi162Scf00433g00096, Peaxi162Scf00433g00116, Peaxi162Scf00433g00411, Peaxi162Scf00434g00027, Peaxi162Scf00434g00079, Peaxi162Scf00434g00220, Peaxi162Scf00436g00013,
Peaxi162Scf00436g00035, Peaxi162Scf00436g00120, Peaxi162Scf00436g00515, Peaxi162Scf00437g00320, Peaxi162Scf00438g00824, Peaxi162Scf00442g00043, Peaxi162Scf00442g00526, Peaxi162Scf00442t00061, Peaxi162Scf00443t00061, Peaxi162Scf00445g00001, Peaxi162Scf00447g00015, Peaxi162Scf00450g00033, Peaxi162Scf00450g00417, Peaxi162Scf00450g00866, Peaxi162Scf00451g00035, Peaxi162Scf00452g00831, Peaxi162Scf00454g00327, Peaxi162Scf00457g00213, Peaxi162Scf00457g00214, Peaxi162Scf00459g00841, Peaxi162Scf00460g00075, Peaxi162Scf00460g00511, Peaxi162Scf00461g00114, Peaxi162Scf00461g00116, Peaxi162Scf00474g00725,
Peaxi162Scf00475g00422, Peaxi162Scf00475t00001, Peaxi162Scf00481g00327, Peaxi162Scf00483g00033, Peaxi162Scf00485g00032, Peaxi162Scf00491g00037, Peaxi162Scf00492g00012, Peaxi162Scf00498g00029, Peaxi162Scf00498g00431, Peaxi162Scf00498g00523, Peaxi162Scf00498g00525, Peaxi162Scf00498g00723, Peaxi162Scf00498g00731, Peaxi162Scf00502g00827, Peaxi162Scf00504g00036, Peaxi162Scf00505g00032, Peaxi162Scf00515g00132, Peaxi162Scf00516g00327, Peaxi162Scf00516g00512, Peaxi162Scf00520g00036, Peaxi162Scf00521g00512, Peaxi162Scf00522g00028, Peaxi162Scf00523g00026, Peaxi162Scf00525g00079, Peaxi162Scf00527g00026,
Peaxi162Scf00527g00617, Peaxi162Scf00527g00733, Peaxi162Scf00528g00025, Peaxi162Scf00529g00036, Peaxi162Scf00531g00610, Peaxi162Scf00533g00815, Peaxi162Scf00535g00024, Peaxi162Scf00535g00026, Peaxi162Scf00536g00084, Peaxi162Scf00539g00056, Peaxi162Scf00540g00128, Peaxi162Scf00541g00029, Peaxi162Scf00541g00113, Peaxi162Scf00541g00115, Peaxi162Scf00542t00041, Peaxi162Scf00546g00328, Peaxi162Scf00547g00042, Peaxi162Scf00548g00422, Peaxi162Scf00550g00052, Peaxi162Scf00553g00086, Peaxi162Scf00553g00114, Peaxi162Scf00553g00913, Peaxi162Scf00558g00517, Peaxi162Scf00559g00009, Peaxi162Scf00560g00011,
Peaxi162Scf00560g00735, Peaxi162Scf00563g00316, Peaxi162Scf00569g00002, Peaxi162Scf00569g00315, Peaxi162Scf00569g00526, Peaxi162Scf00569g00527, Peaxi162Scf00569g10016, Peaxi162Scf00570g00045, Peaxi162Scf00571g00025, Peaxi162Scf00574t00081, Peaxi162Scf00576g00121, Peaxi162Scf00586g00514, Peaxi162Scf00587g00410, Peaxi162Scf00592g00111, Peaxi162Scf00597g00826, Peaxi162Scf00598g00035, Peaxi162Scf00599g00610, Peaxi162Scf00600g00024, Peaxi162Scf00602g00065, Peaxi162Scf00603t00041, Peaxi162Scf00610g00126, Peaxi162Scf00611g00222, Peaxi162Scf00611t00011, Peaxi162Scf00612g00133, Peaxi162Scf00612g00210,
Peaxi162Scf00616g00315, Peaxi162Scf00618g00525, Peaxi162Scf00620g00027, Peaxi162Scf00620g00813, Peaxi162Scf00625g00037, Peaxi162Scf00628g00029, Peaxi162Scf00629g00043, Peaxi162Scf00632g00311, Peaxi162Scf00638g00416, Peaxi162Scf00640g00018, Peaxi162Scf00643g00112, Peaxi162Scf00643g00427, Peaxi162Scf00647g00325, Peaxi162Scf00647g00518, Peaxi162Scf00650g00227, Peaxi162Scf00650g00232, Peaxi162Scf00650g00312, Peaxi162Scf00651g00613, Peaxi162Scf00655g00122, Peaxi162Scf00655g00329, Peaxi162Scf00656g00026, Peaxi162Scf00662g00021, Peaxi162Scf00667g00064, Peaxi162Scf00667g00065, Peaxi162Scf00670g00347,
Peaxi162Scf00674g00033, Peaxi162Scf00674g00311, Peaxi162Scf00675g00711, Peaxi162Scf00677g00036, Peaxi162Scf00677g00330, Peaxi162Scf00677g00334, Peaxi162Scf00678g00019, Peaxi162Scf00679g00310, Peaxi162Scf00680g00018, Peaxi162Scf00680g00113, Peaxi162Scf00681g00333, Peaxi162Scf00681g00436, Peaxi162Scf00683g00231, Peaxi162Scf00684g00023, Peaxi162Scf00684g00320, Peaxi162Scf00684g00565, Peaxi162Scf00685g00069, Peaxi162Scf00685g00413, Peaxi162Scf00698g00016, Peaxi162Scf00699g00415, Peaxi162Scf00699g00521, Peaxi162Scf00700g00038, Peaxi162Scf00710g00415, Peaxi162Scf00711g00013, Peaxi162Scf00713g00036,
Peaxi162Scf00714g00331, Peaxi162Scf00714g00422, Peaxi162Scf00714g00618, Peaxi162Scf00716g00016, Peaxi162Scf00720g00046, Peaxi162Scf00723g00045, Peaxi162Scf00725g00213, Peaxi162Scf00725g00522, Peaxi162Scf00738g00114, Peaxi162Scf00739g00019, Peaxi162Scf00740g00045, Peaxi162Scf00740g00133, Peaxi162Scf00740g00229, Peaxi162Scf00740g00333, Peaxi162Scf00745g00865, Peaxi162Scf00747g00011, Peaxi162Scf00747g00122, Peaxi162Scf00748g00111, Peaxi162Scf00750g00049, Peaxi162Scf00759g00035, Peaxi162Scf00767g00417, Peaxi162Scf00767g00611, Peaxi162Scf00773g00012, Peaxi162Scf00774g00035, Peaxi162Scf00776g00122,
Peaxi162Scf00779g00412, Peaxi162Scf00784g00035, Peaxi162Scf00786g00018, Peaxi162Scf00789g00035, Peaxi162Scf00789g00054, Peaxi162Scf00789g00110, Peaxi162Scf00789g00527, Peaxi162Scf00795t00021, Peaxi162Scf00801g00216, Peaxi162Scf00802g00122, Peaxi162Scf00806g00011, Peaxi162Scf00809g00110, Peaxi162Scf00811g00222, Peaxi162Scf00822g00053, Peaxi162Scf00827g00057, Peaxi162Scf00828g00416, Peaxi162Scf00832g00019, Peaxi162Scf00832g00021, Peaxi162Scf00832g00315, Peaxi162Scf00838g00003, Peaxi162Scf00841g00025, Peaxi162Scf00845g00014, Peaxi162Scf00851g00031, Peaxi162Scf00851g00054, Peaxi162Scf00876g00434,
Peaxi162Scf00878g00018, Peaxi162Scf00878g00111, Peaxi162Scf00883t00111, Peaxi162Scf00897g00016, Peaxi162Scf00897g00039, Peaxi162Scf00897g00113, Peaxi162Scf00897g00411, Peaxi162Scf00902g00036, Peaxi162Scf00904g00132, Peaxi162Scf00904g00460, Peaxi162Scf00904g00474, Peaxi162Scf00906g00211, Peaxi162Scf00909g00216, Peaxi162Scf00912g00112, Peaxi162Scf00919g00005, Peaxi162Scf00919g00047, Peaxi162Scf00920g00012, Peaxi162Scf00921g00242, Peaxi162Scf00925g00327, Peaxi162Scf00926g00516, Peaxi162Scf00928g00112, Peaxi162Scf00928g00213, Peaxi162Scf00928t00001, Peaxi162Scf00936t00011, Peaxi162Scf00945g00013,
Peaxi162Scf00948g00222, Peaxi162Scf00951g00214, Peaxi162Scf00953g00218, Peaxi162Scf00956g00017, Peaxi162Scf00959g00317, Peaxi162Scf00961g00415, Peaxi162Scf00964g00025, Peaxi162Scf00964g00140, Peaxi162Scf00964g00141, Peaxi162Scf00979g00022, Peaxi162Scf00980g00014, Peaxi162Scf00981g00214, Peaxi162Scf00998g00126, Peaxi162Scf01003g10013, Peaxi162Scf01006g00315, Peaxi162Scf01009g00219, Peaxi162Scf01010g00218, Peaxi162Scf01017g00017, Peaxi162Scf01019g00015, Peaxi162Scf01023g00012, Peaxi162Scf01029g00212, Peaxi162Scf01030g00013, Peaxi162Scf01039g00019, Peaxi162Scf01052g00023, Peaxi162Scf01058g00161,
Peaxi162Scf01061g00127, Peaxi162Scf01084g00003, Peaxi162Scf01086g00149, Peaxi162Scf01097g00039, Peaxi162Scf01111g00007, Peaxi162Scf01127g00027, Peaxi162Scf01127g00029, Peaxi162Scf01132g00335, Peaxi162Scf01141t00001, Peaxi162Scf01152g00021, Peaxi162Scf01161g00115, Peaxi162Scf01164g00019, Peaxi162Scf01167g00115, Peaxi162Scf01167g00122, Peaxi162Scf01172g00004, Peaxi162Scf01172g00038, Peaxi162Scf01173g00013, Peaxi162Scf01184g00148, Peaxi162Scf01190g00007, Peaxi162Scf01204g00112, Peaxi162Scf01205g00034, Peaxi162Scf01208g00149, Peaxi162Scf01211g00140, Peaxi162Scf01216g00051, Peaxi162Scf01216g00058,
Peaxi162Scf01218g00005, Peaxi162Scf01223t00001, Peaxi162Scf01238g00216, Peaxi162Scf01240g00006, Peaxi162Scf01260g00014, Peaxi162Scf01276g00047, Peaxi162Scf01279g00022, Peaxi162Scf01286g00002, Peaxi162Scf01294g00032, Peaxi162Scf01302g00029, Peaxi162Scf01302g00031, Peaxi162Scf01302g00034, Peaxi162Scf01305g00032, Peaxi162Scf01312g00009, Peaxi162Scf01312g00057, Peaxi162Scf01324g00241, Peaxi162Scf01333g10015, Peaxi162Scf01337g00018, Peaxi162Scf01346g00216, Peaxi162Scf01352g00014, Peaxi162Scf01357t00001, Peaxi162Scf01444g00013, Peaxi162Scf01445g00127, Peaxi162Scf01446g00005, Peaxi162Scf01447g00022,
Peaxi162Scf01514g00024, Peaxi162Scf01517g00015, Peaxi162Scf01544g00002, Peaxi162Scf01629g00003, Peaxi162Scf01633g00003, Peaxi162Scf01650g00038, Peaxi162Scf01853g00014, Peaxi162Scf01967g00002, Peaxi162Scf02135g00022, Peaxi162Scf02239g00022, Peaxi162Scf03041g00001, Peaxi162Scf03258g00007, Peaxi162Scf16582g00001, Peaxi162Scf25743g00028, Peaxi162Scf25743g00030, Peaxi162Scf50020g00002, Peaxi162Scf72209g00001, Peaxi162Scf82964g00001
